# Salmonella infection - Mycteria americana (wood stork)
KEGG pathway mame05132
Organism: Mycteria americana (wood stork) (Eukaryotes > Animals > Birds > other Neoaves)
Derived from the reference map by orthology, which does not show that the pathway is active here.
Only part of this genome's gene assignments is listed here.
Class: Human Diseases > Infectious disease: bacterial

Salmonella infection usually presents as a self-limiting gastroenteritis or the more severe typhoid fever and bacteremia. The common disease-causing Salmonella species in human is a single species, Salmonella enterica, which has numerous serovars. Following intestinal colonization Salmonella inject effector proteins into the host cells using a type III secretion system (T3SS), T3SS1. Then a small group of effector proteins induce rearrangement of the actin cytoskeleton resulting in membrane ruffles and rapid internalization of the bacteria.The T3SS2 is responsible for translocating effector proteins that direct Salmonella-containing vacuole (SCV) maturation. The majority of the bacteria are known to survive and replicate in SCV.

Interactions and regulation (reference wiring, genes placed by orthology):
  RAB5A/RAB5B/RAB5C binds PIK3C3.
  RAB7A/RAB7B binds RILP.
  RILP binds the complex of DYNC1H1 group (DYNC1H1, DYNC2H1, DYNC1I1, DYNC1I2, DYNC2LI1, DYNLRB2, DYNLRB1, DYNLT1, DYNLT3) + DCTN1 group (DCTN1, DCTN2, DCTN3, DCTN4, DCTN5, DCTN6, ACTR1A, ACTR10, 142403490 [DCTN2]).
  The complex of DYNC1H1 group + DCTN1 group binds the complex of TUBA1B/142411395 [TUBA] + TUBB6 group (TUBB6, TUBB3, TUBB1, TUBB4B, 142404179 [TUBB], 142405843 [TUBB], 142405845 [TUBB]).
  RAB7A/RAB7B binds FYCO1.
  FYCO1 binds KIF5A group (KIF5A, KIF5B, KIF5C, KLC4, KLC1).
  KIF5A group binds the complex of TUBA1B/142411395 [TUBA] + TUBB6 group.
  ARL8B/ARL8A/142404576 [ARL8] binds PLEKHM2.
  PLEKHM2 activates KIF5A group.
  The complex of EXOC7 + EXOC2 + EXOC5 binds EXOC4.
  PLEKHM2 inhibits RAB9A/RAB9B.
  RAB9A/RAB9B indirectly activates M6PR.
  RAB9A/RAB9B binds GCC2.
  PFN3/PFN2 indirectly activates ACTB/ACTG1/142411564 [ACTB_G1].
  FLNA indirectly activates ACTB/ACTG1/142411564 [ACTB_G1].
  The complex of ANXA2 + S100A10 binds AHNAK/AHNAK2.
  AHNAK/AHNAK2 binds ACTB/ACTG1/142411564 [ACTB_G1].
  RALA activates the complex of EXOC2 + EXOC4 + EXOC5.
  ARHGEF26 activates RHOG/142415348 [RHOG].
  RHOG/142415348 [RHOG] activates ELMO1/ELMO2.
  CDC42 indirectly activates NOD1 and PAK1/PAK3.
  PAK1/PAK3 activates MYO6 and RAF1 by phosphorylation.
  MYO6 indirectly activates PIK3CA group (PIK3CA, PIK3CB, PIK3CD, PIK3CG, PIK3C2A, PIK3C2G, PIK3C2B).
  PIK3CA group is linked to CYTH4 group (CYTH4, CYTH3, CYTH1, 142403449 [CYTH]) via Phosphatidylinositol-3,4,5-trisphosphate.
  PIK3CA group is linked to SNX9/SNX33/SNX18 via 1-Phosphatidyl-1D-myo-inositol 3,4-bisphosphate.
  SNX9/SNX33/SNX18 indirectly activates WASL and DNM2.
  CYTH4 group activates ARF6.
  ARF6 activates ARF1.
  ARF1 activates the complex of WASF3/142415222 [WASF3] + ABI1 + BRK1 + NCKAP1/NCKAP1L + CYFIP2/CYFIP1.
  The complex of WASF3/142415222 [WASF3] + ABI1 + BRK1 + NCKAP1/NCKAP1L + CYFIP2/CYFIP1 activates ACTR2 group (ACTR2, ACTR3B, ACTR3, ARPC5, ARPC5L, ARPC3, ARPC1B, ARPC1A, ARPC2).
  ACTR2 group activates ACTB/ACTG1/142411564 [ACTB_G1].
  RAF1 activates MAP2K1/MAP2K2 by phosphorylation.
  MAP2K1/MAP2K2 activates MAPK1 by phosphorylation.
  MAPK1 activates FOS/JUN.
  FOS/JUN induces expression of 142403383 [TNF], 142420043 [IL1B] and IL6.
  NOD1 activates RIPK2/142413887 [RIPK2].
  RIPK2/142413887 [RIPK2] indirectly activates the complex of NFKB1 + RELA.
  The complex of NFKB1 + RELA induces expression of 142403383 [TNF], 142420043 [IL1B] and IL6.
  RHOA activates ROCK2.
  RHOA indirectly activates NOD1.
  ROCK2 activates FHOD1 and MYL2 group (MYL2, MYL7, MYL9, MYL10) by phosphorylation.
  RAC1 indirectly activates NOD1 and PAK1/PAK3.
  RAC1 activates the complex of WASF3/142415222 [WASF3] + ABI1 + BRK1 + NCKAP1/NCKAP1L + CYFIP2/CYFIP1.
  HSP90B1 activates RIPK2/142413887 [RIPK2].
  CSE1L activates KPNA1/KPNA3/KPNA4.
  KPNA1/KPNA3/KPNA4 activates the complex of NFKB1 + RELA.
  Lipopolysaccharide activates CD14.
  CD14 activates the complex of LY96 + TLR4.
  The complex of LY96 + TLR4 activates the complex of MYD88 + TIRAP.
  The complex of MYD88 + TIRAP activates IRAK1/IRAK4.
  IRAK1/IRAK4 activates TRAF6.
  TRAF6 activates the complex of MAP3K7 + TAB1/TAB2/TAB3.
  The complex of MAP3K7 + TAB1/TAB2/TAB3 activates the complex of IKBKB + CHUK + IKBKG, MAP2K3/MAP2K6 and MAP2K4/MAP2K7 by phosphorylation.
  The complex of IKBKB + CHUK + IKBKG phosphorylates NFKBIA.
  NFKBIA dissociates from the complex of NFKB1 + RELA.
  MAP2K4/MAP2K7 activates MAPK10/MAPK8/MAPK9 by phosphorylation.
  MAPK10/MAPK8/MAPK9 activates FOS/JUN by phosphorylation.
  MAP2K3/MAP2K6 activates MAPK1 and MAPK11 group (MAPK11, MAPK12, MAPK14, MAPK13) by phosphorylation.
  MAPK11 group activates FOS/JUN.
  The complex of 142420684 [TLR2] + 142409002 [TLR6] activates the complex of MYD88 + TIRAP.
  The complex of MYD88 + TIRAP activates IRAK1/IRAK4.
  SKP1 activates NFKBIA by ubiquitination.
  MYD88 activates IRAK1/IRAK4.
  HRAS activates RAF1.
  CTNNB1 activates TCF7/TCF7L2/LEF1.
  TCF7/TCF7L2/LEF1 induces expression of MYC.
  142403383 [TNF] activates TNFRSF1A.
  TNFRSF1A activates the complex of TRADD + TRAF2 + RIPK1 + BIRC2.
  The complex of TRADD + TRAF2 + RIPK1 + BIRC2 activates the complex of MAP3K7 + TAB1/TAB2/TAB3 and FADD.
  FADD activates CASP8/142414535 [CASP8].
  CASP8/142414535 [CASP8] activates CASP3 and CASP7.
  GAPDH activates the complex of TRADD + TRAF2 + RIPK1 + BIRC2.
  RHOB/RHOH indirectly activates AKT2/AKT3/AKT1.
  AKT2/AKT3/AKT1 indirectly inhibits CASP3.
  TRAF6 indirectly inhibits BCL2.
  TRAF6 indirectly activates BAK1/142403228 [BAX].
  BAK1/142403228 [BAX] indirectly activates CYCS/142414247 [CYC].
  TNFSF10 activates 142420024 [TNFRSF10A_B].
  142420024 [TNFRSF10A_B] activates FADD.

Genes:
  GAPDH (142414278): glyceraldehyde 3-phosphate dehydrogenase (phosphorylating) [K00134; EC 1.2.1.12]
  PIK3C3 (142402874): phosphatidylinositol 3-kinase [K00914; EC 2.7.1.137]
  PIK3CA (142412165): phosphatidylinositol-4,5-bisphosphate 3-kinase catalytic subunit alpha/beta/delta [K00922; EC 2.7.1.153]
  PIK3CB (142412349): phosphatidylinositol-4,5-bisphosphate 3-kinase catalytic subunit alpha/beta/delta [K00922; EC 2.7.1.153]
  PIK3CD (142418644): phosphatidylinositol-4,5-bisphosphate 3-kinase catalytic subunit alpha/beta/delta [K00922; EC 2.7.1.153]
  PIK3C2A (142410186): phosphatidylinositol-4-phosphate 3-kinase [K00923; EC 2.7.1.154]
  PIK3C2G (142411546): phosphatidylinositol-4-phosphate 3-kinase [K00923; EC 2.7.1.154]
  PIK3C2B (142419123): phosphatidylinositol-4-phosphate 3-kinase [K00923; EC 2.7.1.154]
  CTNNB1 (142405644): catenin beta 1 [K02105]
  142403228: apoptosis regulator BAX [K02159]
  BCL2 (142405869): apoptosis regulator Bcl-2 [K02161]
  CASP3 (142409112): caspase 3 [K02187; EC 3.4.22.56]
  FADD (142410082): FAS-associated death domain protein [K02373]
  NFKB1 (142409303): nuclear factor NF-kappa-B p105 subunit [K02580]
  TCF7 (142413440): transcription factor 7 [K02620]
  HRAS (142410242): GTPase HRas [K02833]
  RIPK1 (142405844): receptor-interacting serine/threonine-protein kinase 1 [K02861; EC 2.7.11.1]
  SKP1 (142413350): S-phase kinase-associated protein 1 [K03094]
  142403383: tumor necrosis factor superfamily, member 2 [K03156]
  TNFRSF1A (142414587): tumor necrosis factor receptor superfamily member 1A [K03158]
  TRADD (142413882): tumor necrosis factor receptor type 1-associated DEATH domain protein [K03171]
  TRAF2 (142418344): TNF receptor-associated factor 2 [K03173; EC 2.3.2.27]
  TRAF6 (142410274): TNF receptor-associated factor 6 [K03175; EC 2.3.2.27]
  TXN2 (142409674): thioredoxin [K03671]
  142421523: thioredoxin [K03671]
  RAF1 (142415379): RAF proto-oncogene serine/threonine-protein kinase [K04366; EC 2.7.11.1]
  MAP2K1 (142411840): mitogen-activated protein kinase kinase 1 [K04368; EC 2.7.12.2]
  MAP2K2 (142420320): mitogen-activated protein kinase kinase 2 [K04369; EC 2.7.12.2]
  MAPK1 (142416599): mitogen-activated protein kinase 1/3 [K04371; EC 2.7.11.24]
  MYC (142406408): Myc proto-oncogene protein [K04377]
  FOS (142410539): proto-oncogene protein c-fos [K04379]
  CD14 (142413740): monocyte differentiation antigen CD14 [K04391]
  RAC1 (142416203): Ras-related C3 botulinum toxin substrate 1 [K04392]
  CDC42 (142418592): cell division control protein 42 [K04393]
  CASP7 (142411141): caspase 7 [K04397; EC 3.4.22.60]
  142414535: caspase 8 [K04398; EC 3.4.22.61]
  CASP8 (142414756): caspase 8 [K04398; EC 3.4.22.61]
  TAB1 (142409184): TAK1-binding protein 1 [K04403]
  TAB2 (142408470): TAK1-binding protein 2 [K04404]
  PAK1 (142404424): p21-activated kinase 1 [K04409; EC 2.7.11.1]
  MAP3K7 (142408198): mitogen-activated protein kinase kinase kinase 7 [K04427; EC 2.7.11.25]
  MAP2K4 (142417864): mitogen-activated protein kinase kinase 4 [K04430; EC 2.7.12.2]
  MAP2K7 (142421277): mitogen-activated protein kinase kinase 7 [K04431; EC 2.7.12.2]
  MAP2K3 (142415890): mitogen-activated protein kinase kinase 3 [K04432; EC 2.7.12.2]
  MAP2K6 (142417674): mitogen-activated protein kinase kinase 6 [K04433; EC 2.7.12.2]
  FLNA (142404113): filamin-A [K04437]
  MAPK10 (142409393): mitogen-activated protein kinase 8/9/10 (c-Jun N-terminal kinase) [K04440; EC 2.7.11.24]
  MAPK8 (142411283): mitogen-activated protein kinase 8/9/10 (c-Jun N-terminal kinase) [K04440; EC 2.7.11.24]
  MAPK9 (142413331): mitogen-activated protein kinase 8/9/10 (c-Jun N-terminal kinase) [K04440; EC 2.7.11.24]
  MAPK11 (142405458): p38 MAP kinase [K04441; EC 2.7.11.24]
  MAPK12 (142405465): p38 MAP kinase [K04441; EC 2.7.11.24]
  MAPK14 (142418988): p38 MAP kinase [K04441; EC 2.7.11.24]
  MAPK13 (142418990): p38 MAP kinase [K04441; EC 2.7.11.24]
  JUN (142412921): transcription factor AP-1 [K04448]
  AKT2 (142403763): RAC serine/threonine-protein kinase [K04456; EC 2.7.11.1]
  AKT3 (142407029): RAC serine/threonine-protein kinase [K04456; EC 2.7.11.1]
  AKT1 (142410704): RAC serine/threonine-protein kinase [K04456; EC 2.7.11.1]
  CHUK (142411502): inhibitor of nuclear factor kappa-B kinase subunit alpha [K04467; EC 2.7.11.10]
  TCF7L2 (142411145): transcription factor 7-like 2 [K04491]
  LEF1 (142409335): lymphoid enhancer-binding factor 1 [K04492]
  RHOA (142415776): Ras homolog gene family, member A [K04513]
  142420043: interleukin 1 beta [K04519]
  DCTN1 (142408798): dynactin 1 [K04648]
  TNFSF10 (142412158): tumor necrosis factor ligand superfamily member 10 [K04721]
  142420024: tumor necrosis factor receptor superfamily member 10B-like [K04722]
  MYD88 (142405245): myeloid differentiation primary response protein MyD88 [K04729]
  IRAK1 (142404125): interleukin-1 receptor-associated kinase 1 [K04730; EC 2.7.11.1]
  IRAK4 (142406026): interleukin-1 receptor-associated kinase 4 [K04733; EC 2.7.11.1]
  NFKBIA (142410492): NF-kappa-B inhibitor alpha [K04734]
  RELA (142421472): transcription factor p65 [K04735]
  LY96 (142406796): lymphocyte antigen 96 [K05400]
  TIRAP (142418797): toll-interleukin 1 receptor (TIR) domain-containing adaptor protein [K05403]
  IL6 (142405482): interleukin 6 [K05405]
  IL18 (142418745): interleukin 18 [K05482]
  142411564: actin beta/gamma 1 [K05692]
  ACTB (142415907): actin beta/gamma 1 [K05692]
  ACTG1 (142417623): actin beta/gamma 1 [K05692]
  PAK3 (142414952): p21-activated kinase 3 [K05733; EC 2.7.11.1]
  CYFIP2 (142413425): cytoplasmic FMR1 interacting protein [K05749]
  CYFIP1 (142419936): cytoplasmic FMR1 interacting protein [K05749]
  NCKAP1 (142414292): NCK-associated protein 1 [K05750]
  NCKAP1L (142420979): NCK-associated protein 1 [K05750]
  BRK1 (142415603): chromosome 3 open reading frame 10 [K05752]
  ARPC5 (142412488): actin related protein 2/3 complex, subunit 5 [K05754]
  ARPC5L (142418290): actin related protein 2/3 complex, subunit 5 [K05754]
  ARPC3 (142416683): actin related protein 2/3 complex, subunit 3 [K05756]
  ARPC1B (142416023): actin related protein 2/3 complex, subunit 1A/1B [K05757]
  ARPC1A (142416109): actin related protein 2/3 complex, subunit 1A/1B [K05757]
  ARPC2 (142414735): actin related protein 2/3 complex, subunit 2 [K05758]
  PFN3 (142407226): profilin [K05759]
  PFN2 (142412071): profilin [K05759]
  WASF3 (142404279): WAS protein family, member 3 [K06083]
  142415222: WAS protein family, member 3 [K06083]
  EXOC4 (142416336): exocyst complex component 4 [K06111]
  PTPRC (142413109): receptor-type tyrosine-protein phosphatase C [K06478; EC 3.1.3.48]
  EXOC7 (142417995): exocyst complex component 7 [K07195]
  IKBKB (142420058): inhibitor of nuclear factor kappa-B kinase subunit beta [K07209; EC 2.7.11.10]
  IKBKG (142403336): inhibitor of nuclear factor kappa-B kinase subunit gamma [K07210]
  142411395: tubulin alpha-8 chain [K07374]
  TUBA1B (142421026): tubulin alpha-1B chain [K07374]
  142404179: tubulin beta [K07375]
  142405843: tubulin beta [K07375]
  142405845: tubulin beta [K07375]
  TUBB6 (142406019): tubulin beta [K07375]
  TUBB3 (142414144): tubulin beta [K07375]
  TUBB1 (142416775): tubulin beta [K07375]
  TUBB4B (142418313): tubulin beta [K07375]
  RALA (142405700): Ras-related protein Ral-A [K07834]
  RHOB (142407998): Ras homolog gene family, member B [K07856]
  RHOG (142404489): Ras homolog gene family, member G [K07863]
  142415348: Ras homolog gene family, member G [K07863]
  RHOJ (142410729): Ras homolog gene family, member J [K07864]
  RHOH (142408620): Ras homolog gene family, member H [K07873]
  RAB5A (142405547): Ras-related protein Rab-5A [K07887]
  RAB5B (142421047): Ras-related protein Rab-5B [K07888]
  RAB5C (142419678): Ras-related protein Rab-5C [K07889]
  RAB7A (142415486): Ras-related protein Rab-7A [K07897; EC 3.6.5.2]
  RAB7B (142419109): Ras-related protein Rab-7B [K07898]
  RAB9A (142419325): Ras-related protein Rab-9A [K07899]
  RAB9B (142415100): Ras-related protein Rab-9B [K07900]
  ARF1 (142405213): ADP-ribosylation factor 1/2 [K07937]
  ARF6 (142410817): ADP-ribosylation factor 6 [K07941]
  142404576: ADP-ribosylation factor-like protein 8 [K07955]
  ARL8B (142415777): ADP-ribosylation factor-like protein 8 [K07955]
  ARL8A (142419046): ADP-ribosylation factor-like protein 8 [K07955]
  NOD1 (142405594): nucleotide-binding oligomerization domain-containing protein 1 [K08727]
  CYCS (142405500): cytochrome c [K08738]
  142414247: cytochrome c [K08738]
  RIPK2 (142406254): receptor-interacting serine/threonine-protein kinase 2 [K08846; EC 2.7.11.1]
  142413887: receptor-interacting serine/threonine-protein kinase 2 [K08846; EC 2.7.11.1]
  MLKL (142413502): mixed lineage kinase domain-like [K08849; EC 2.7.11.1]
  HSP90B1 (142410323): heat shock protein 90kDa beta [K09487]
  M6PR (142413093): cation-dependent mannose-6-phosphate receptor [K10089]
  142420684: toll-like receptor 2 [K10159]
  TLR4 (142418179): toll-like receptor 4 [K10160]
  142409002: toll-like receptor 6 [K10169]
  MYL2 (142416475): myosin regulatory light chain 2 [K10351]
  MYO6 (142408135): myosin VI [K10358]
  KIF5A (142403487): kinesin family member 5 (plus-end-directed kinesin ATPase) [K10396; EC 5.6.1.3]
  KIF5B (142405320): kinesin family member 5 (plus-end-directed kinesin ATPase) [K10396; EC 5.6.1.3]
  KIF5C (142414718): kinesin family member 5 (plus-end-directed kinesin ATPase) [K10396; EC 5.6.1.3]
  KLC4 (142407331): kinesin light chain [K10407]
  KLC1 (142410689): kinesin light chain [K10407]
  DYNC1H1 (142410670): dynein cytoplasmic 1 heavy chain [K10413]
  DYNC2H1 (142404344): dynein cytoplasmic 2 heavy chain [K10414]
  DYNC1I1 (142405438): dynein cytoplasmic 1 intermediate chain [K10415]
  DYNC1I2 (142414225): dynein cytoplasmic 1 intermediate chain [K10415]
  DYNC2LI1 (142407150): dynein cytoplasmic 2 light intermediate chain [K10417]
  DYNLRB2 (142414032): dynein light chain roadblock-type [K10419]
  DYNLRB1 (142417018): dynein light chain roadblock-type [K10419]
  DYNLT1 (142408420): dynein light chain Tctex-type 1/3 [K10420]
  DYNLT3 (142418539): dynein light chain Tctex-type 1/3 [K10420]
  142403490: dynactin 2 [K10424]
  DCTN2 (142403491): dynactin 2 [K10424]
  DCTN3 (142422034): dynactin 3 [K10425]
  DCTN4 (142413373): dynactin 4 [K10426]
  DCTN5 (142416147): dynactin 5 [K10427]
  DCTN6 (142409557): dynactin 6 [K10428]
  ELMO1 (142405674): engulfment and cell motility protein 1 [K12366]
  MYL7 (142419976): myosin regulatory light chain 7 [K12754]
  MYL9 (142417010): myosin regulatory light chain 9 [K12755]
  MYL10 (142417317): myosin regulatory light chain 10 [K12756]
  TAB3 (142418631): TAK1-binding protein 3 [K12793]
  NLRP6 (142409633): NACHT, LRR and PYD domains-containing protein 3 [K12800]
  ARHGEF26 (142412094): Rho guanine nucleotide exchange factor 26 [K13744]
  RILP (142417460): Rab-interacting lysosomal protein [K13883]
  BAK1 (142419189): Bcl-2 homologous antagonist/killer [K14021]
  PLEKHM2 (142418560): pleckstrin homology domain-containing family M member 2 [K15348]
  BIRC2 (142404353): baculoviral IAP repeat-containing protein 2/3 [K16060]
  ACTR1A (142411187): centractin [K16575]
  ACTR10 (142410757): actin-related protein 10 [K16576]
  ANXA2 (142411629): annexin A2 [K17092]
  ACTR2 (142407385): actin-related protein 2 [K17260]
  S100A10 (142420784): protein S100-A10 [K17274]
  ROCK2 (142408028): Rho-associated protein kinase 2 [K17388; EC 2.7.11.39]
  EXOC2 (142405850): exocyst complex component 2 [K17637]
  SNX9 (142408417): sorting nexin-9/18/33 [K17923]
  SNX33 (142411581): sorting nexin-9/18/33 [K17923]
  SNX18 (142421725): sorting nexin-9/18/33 [K17923]
  CSE1L (142416822): exportin-2 (importin alpha re-exporter) [K18423]
  142403449: cytohesin [K18441]
  CYTH4 (142409543): cytohesin [K18441]
  CYTH3 (142416254): cytohesin [K18441]
  CYTH1 (142417794): cytohesin [K18441]
  ACTR3B (142405275): actin-related protein 3 [K18584]
  ACTR3 (142414320): actin-related protein 3 [K18584]
  ELMO2 (142416923): engulfment and cell motility protein 2 [K18985]
  EXOC5 (142410759): exocyst complex component 5 [K19984]
  VPS11 (142418785): vacuolar protein sorting-associated protein 11 [K20179]
  VPS16 (142408801): vacuolar protein sorting-associated protein 16 [K20180]
  VPS18 (142410343): vacuolar protein sorting-associated protein 18 [K20181]
  VPS33A (142416455): vacuolar protein sorting-associated protein 33A [K20182]
  VPS39 (142410364): Vam6/Vps39-like protein vacuolar protein sorting-associated protein 39 [K20183]
  VPS41 (142405697): vacuolar protein sorting-associated protein 41 [K20184]
  GCC2 (142420752): GRIP and coiled-coil domain-containing protein 2 [K20282]
  PIK3CG (142404867): phosphatidylinositol-4,5-bisphosphate 3-kinase catalytic subunit gamma [K21289; EC 2.7.1.153]
  FYCO1 (142405628): FYVE and coiled-coil domain-containing protein 1 [K21954]
  PLEKHM1 (142419588): pleckstrin homology domain-containing family M member 1 [K23282]
  DNM2 (142421333): dynamin 2 [K23484; EC 3.6.5.5]
  KPNA3 (142403612): importin subunit alpha-4/3 [K23583]
  KPNA4 (142412128): importin subunit alpha-4/3 [K23583]
  WASL (142405527): neural Wiskott-Aldrich syndrome protein [K23612]
  ABI1 (142405343): abl interactor 1 [K23649]
  AHNAK (142403286): neuroblast differentiation-associated protein AHNAK [K23934]
  AHNAK2 (142409884): neuroblast differentiation-associated protein AHNAK [K23934]
  ACBD3 (142407262): Golgi resident protein GCP60 [K23935]
  FHOD1 (142413833): FH1/FH2 domain-containing protein 1 [K23938]
  KPNA1 (142414349): importin subunit alpha-5 [K23940]
